Phytohormone action > signalling peptides > NCRP (non-cysteine-rich-peptide) category > phytosulfokine activity > pythosulfokine precursor polypeptide (PSK)
Petunia axillaris, MapMan bin assignment (PLAZA 5.0)

Identifier: 11.10.1.2.1
Parent bin: Phytohormone action > signalling peptides > NCRP (non-cysteine-rich-peptide) category > phytosulfokine activity

Genes assigned to this bin (10):
Peaxi162Scf00016g03021, Peaxi162Scf00110g02023, Peaxi162Scf00157g00066, Peaxi162Scf00340g00059, Peaxi162Scf00340g00412, Peaxi162Scf00433g00025, Peaxi162Scf00449g00418, Peaxi162Scf00548g00113, Peaxi162Scf00548g00114, Peaxi162Scf00789g00618
